One subsystem of Chaetoceros_gracilis_photo (zimmermann-kogadeeva-group/Practical_Metabolic_modelling), a genome-scale metabolic model of Chaetoceros neogracilis: 10 reactions and 9 genes.
The model file names no subsystems; reactions are grouped by the subsystem or pathway that their identifiers have in BiGG, VMH, KEGG or MetaCyc, so a group may be only a fragment of its pathway.

- H+ + Palmitoyl-CoA (C16:0) + L Serine -> 3-Dehydrosphinganine + CO2 + CoA in the cytosol. Serine C palmitoyltransferase (EC 2.3.1.50), encoded by g10721_t1 and g9025_t1.
- 3-Dehydrosphinganine + H+ + NADPH -> NADP+ + Sphinganine in the cytosol. 3 Dehydrosphinganine reductase (EC 1.1.1.102), encoded by g560_t1.
- Octadecanoyl-CoA + Sphinganine -> CoA + N-octadecanoylsphinganine + H+ in the cytosol. Dihydroeramide synthase (Sphinganine:n-18C), encoded by g3161_t1.
- N-octadecanoylsphinganine + NAD+ -> N-octadecanoylsphingosine + H+ + NADH in the cytosol. Dihydroceramide delta 4 desaturase (Sphingosine:n-18C forming), encoded by g6236_t1.
- N-octadecanoylsphingosine + H2O -> Octadecanoate (C18:0) + Sphingosine in the cytosol. Ceramide deacylase (sphingosine/stearate forming), no gene assigned.
- ATP + Sphingosine -> ADP + H+ + Sphingosine 1-phosphate in the cytosol. Sphingosine kinase (EC 2.7.1.91), encoded by g1361_t1.
- H2O + Sphingosine 1-phosphate -> Phosphate + Sphingosine in the cytosol. Sphingosine 1-phosphate phosphatase (EC 3.1.3.4), encoded by g3418_t1 or g9895_t1.
- ATP + Sphinganine -> ADP + H+ + Sphinganine 1-phosphate in the cytosol. Sphingolipid long chain base kinase  sphinganine (EC 2.7.1.91), encoded by g1361_t1.
- Sphinganine 1-phosphate -> Ethanolamine phosphate + Hexadecanal in the cytosol. Sphinganine phosphate lyase (EC 4.1.2.27), encoded by g77_t1.
- H2O + Sphinganine 1-phosphate -> Phosphate + Sphinganine in the cytosol. Sphinganine 1-phosphate phosphatase (EC 3.1.3, 3.1.3.-, 3.1.3.4), encoded by g3418_t1 or g9895_t1.

Genes: g3161_t1, g6236_t1, g10721_t1, g9025_t1, g560_t1, g1361_t1, g77_t1, g3418_t1, g9895_t1

Subsystem: Sphingolipid metabolism